# BZIP28 targets

Organism: Arabidopsis thaliana
Source: PlantRegMap
Method: promoter scan with the factor's binding motif, no further support

Genes with the motif in their promoter (620):
AT2G31985, PMAT1, AT1G05785, AT2G18740, AT4G13245, AT5G12930, CNX1, WOX5, PDC2, AT2G31585, AT3G52220, AT4G05070, CRK13, AT4G14315, COL9, ESE1, AT2G45990, AT2G32320, AT2G20625, AT5G66050, AT3G14870, CYP72A15, EMB975, AT5G04270, UGT84A2,
AT2G46850, LBD1, MIOX1, AT4G19550, EMB2795, AT5G23380, AT3G62730, ATG8E, AT3G06570, AT3G04040, ALIS5, EDA6, AT3G09100, CYCT1;2, AT1G54050, AT5G58575, CNGC19, AT3G01850, AT1G15180, TXND9, ORC1A, AT3G11180, AT4G11910, ATI1, SQE6,
AT1G05350, AT4G20700, AT3G14140, AT1G69252, BAM1, AT3G19000, AT1G09483, CLH1, HAOX1, AT1G43610, AT3G11450, ATRAD17, VDAC1, CSLG1, AT3G54440, AT2G02620, ABCB28, CYP72A13, AT5G03285, AT1G74300, AT1G11230, PYE, AT5G49440, EMB1025, PDX1.1,
AT3G32896, AT1G23830, AT4G07825, AT3G04860, AT4G11845, AT1G16790, MES8, AT4G05475, UBP20, AT2G06555, ALDH5F1, AT5G01850, AT3G51190, AT5G54240, LBD41, AT4G17245, AT3G48830, LURP1, AT2G47010, AT5G53270, AT1G01830, AT1G18320, AT3G15250, AT5G64980, TRM6,
AT5G18910, STE1, AT1G25275, AT2G24360, AT4G14310, KT5, AT5G18850, AT3G48770, BCAT4, FLS6, AT3G53402, F3H, PSAG, HIT3, RBCS2B, AT4G26810, AT2G18193, ERF38, OSB1, AT5G45790, ABA3, AT5G16990, AT1G75620, AT3G08790, AT1G03030,
AT3G18860, AT2G39440, SLK1, AT3G52230, AT3G13882, MBD7, AT5G54970, PLDGAMMA2, AT5G52500, AT2G40960, AT4G18920, CPUORF47, AT1G24580, AT1G01073, ENODL7, AT1G77370, AT1G09870, AT3G63290, DAZ3, D2HGDH, SDR5, AT2G21030, LPLAT1, AT2G01300, AT2G32315,
AT4G20690, ETP1, AT4G08230, AT4G30620, AT5G65100, SAH7, AT1G14640, AT1G19110, AT3G32400, SWI1, AT3G63480, AT3G26561, AT5G19860, AT1G52347, AT3G15909, AT2G47780, AT5G63700, CYCB2;3, DGK1, DAR7, AT1G07080, AT4G11175, FRO3, GLX1, AT5G66660,
AT5G66520, ASP4, AT3G07480, LPPepsilon1, COG0212, AT1G19320, AT2G06908, AT4G00695, MIRO2, DRT112, SUC1, CDF2, AT3G05700, GolS2, AT5G13760, SAPX, AT3G29305, SFH12, AT1G62780, AT1G43600, AT1G22270, AT3G13740, AT2G20780, CS26, CDKB2;2,
AT2G17500, AT5G28160, CRR3, AT3G17480, PLAT1, ABA1, AT2G14520, AAE3, AT5G61090, BHLH92, AT1G03290, AT5G61940, NRAMP4, AT5G47550, AT2G09840, AT1G09480, AT1G74290, ATG13, AT2G45730, AT1G16650, AT1G16290, AT2G34250, MIR777, MOS11, HTB9,
AT3G56750, AT5G22788, NAC023, PRMT4A, AT5G53570, EMB3012, AT1G44080, AT1G63290, AT3G15251, PnsB5, AT1G18310, CYP81D11, AT2G24130, CLPC1, CRK41, TRX-M4, BUB3.1, ROC7, SAMC1, AT4G29610, NFU5, AT1G21940, AT2G03740, AT4G02005, CP12-1,
AT5G42053, AT2G14288, AT5G28262, AT5G17262, AT3G12210, AT4G15096, KAI2, AT2G31580, DHS1, RPS15, AT3G07510, AT5G48610, NHX3, AT3G47680, AT4G38950, AT2G44710, AT5G50230, AT5G39520, AT3G57010, AT4G00700, AT3G02468, ENDO5, SARA1A, AT5G52990, AT2G47210,
AT2G03040, TIM17-1, AT5G38210, AT4G31010, POP1, ZYP1a, AT5G11650, AT3G08990, AT4G31330, PAP18, AT1G09470, GAPCP-2, AT4G16550, AT2G45840, AT2G09990, AT5G45472, GAUT4, AT1G27480, AT5G24155, AT2G05185, LEJ2, AT2G33350, AT5G47590, SAR1B, AT4G27530,
AT5G16090, AT5G62400, AT1G49330, ELF3, AT3G03150, ckl4, AT5G45745, AT2G31945, AT4G13970, AT2G48030, GLN1;5, CPK18, CMT2, AT1G64050, AT1G09520, AT2G41445, AT2G47200, AT1G15175, PEN3, EML4, AT5G02220, RABA1c, APO3, GolS10, AT3G47040,
AT2G46170, AT4G36980, AT5G18340, IQD5, AT5G66480, AT5G51130, AT4G19140, AT3G20710, BRU6, DMC1, AGL6, AT4G19130, SRS, AT2G22942, AT1G70650, SCRL1, AT1G31450, VTI1B, AT2G44660, VHP2;2, RALFL28, AT3G09162, AT5G66780, GPT, AT2G30945,
AT5G47260, ABCB24, SUC5, AT1G11220, PUP16, ATG8G, GLYR1, AT5G39590, SAMDC, AT2G19802, AT2G27330, FIP2, SUVH9, AT3G57380, AT2G26511, GAMMA CA3, BLH7, AT4G22265, DRM2, AT3G51000, PnsL2, VSR3, AT1G19650, CID6, AT2G32020,
ATCSA-1, AT1G75490, AT5G56990, AT4G39050, PSBQA, AT5G02570, NDB3, FBS3, AQI, AT1G80550, ATSPO11-1, QQS, AT1G27000, PIP, AT2G11010, AT3G60540, AT5G50140, ACO2, PHB5, GH9A1, MAX2, DER2.1, AT3G03160, AT5G02660, AT1G49870,
AT1G79150, AT3G07470, AT2G04039, AT2G41790, EIF4A-2, AT4G28405, AT5G02860, AT4G21820, NAC069, AT1G59950, FHY1, LEA7, AT5G66120, Cpn60beta3, AT4G13400, AT2G27340, ATS3, SK5, AT4G01455, TBL13, AT3G05130, AT5G33390, AT5G27760, SRO2, AT2G15950,
AT2G04700, TT8, AT2G41312, AT2G36200, AT3G53400, G6PD6, UGE5, AT1G34420, AT1G27420, AT1G18773, APPR6, AT2G46300, AT5G46670, RAD23C, AT4G08330, AT5G47250, AT5G01300, AT1G56710, AT5G57080, AT4G23910, AT2G19320, AT3G07690, G18E, AT4G00170, AT2G19796,
AT5G63000, TDP1, AT1G44790, CYP81D8, AT4G36390, AT3G63340, RDR1, AT4G07408, BETA-TIP, AT5G40860, DDL, AT2G46290, MIR165a, EMB3126, AT2G05803, AXS1, AGT2, YSL8, AT5G26200, CYCD1;1, AT2G46535, AT5G17670, PDV1, AT4G10360, AT2G17850,
AT1G18940, AT5G52495, AT3G15420, AT1G27470, AGL93, AT5G55670, AT4G09750, RLP43, LBD4, AT5G22608, PIMT2, AT4G09630, AT2G40955, AT3G06520, AT5G18920, AT5G59990, AT5G57100, AT5G23890, ALDH6B2, AT3G26935, LPAT5, PP2-B11, AGO3, AT2G28920, PRXCA,
AT1G18830, AT1G16560, AT5G38590, TBP1, AT1G55265, AT3G15910, AT1G78995, AT3G48820, AT3G44950, GATL3, AT3G29638, ZR3, PSBQ-2, AT4G22240, RLP26, ALP, AT4G09190, AT5G27470, AT5G26970, AT4G10955, AT2G15960, ASG1, GPX5, PRA1.A3, ATGSTF13,
AT5G10950, AT5G03495, AT5G08430, WAKL4, SDG11, AT4G05071, PEX11D, AT1G43770, HAL3A, AT5G48650, AT1G07030, AT4G39360, AT5G24640, SDS, AT1G76740, AT5G55640, AT5G47290, AT3G62940, CSD1, LHCB2.3, AT1G12300, AT5G26010, AT2G47390, AT4G09500, AT5G39730,
AT5G15560, AT1G52600, AT4G25670, PDIL1-1, PIRL6, P5CR, KMS2, AT3G15430, AT1G80555, KINESIN-12B, AT3G20720, AT3G58450, AT2G05430, WIN2, AT3G08780, AT5G17660, BRX, MIR159a, OHP, AT3G46720, AT1G19680, AT5G50880, AT1G49832, AT5G24940, AT3G43148,
AT4G05310, HY2, ERD10, ATK1, AT1G67310, AT3G24640, AT5G03905, cPT4, AT4G21020, AT1G27150, SYP43, AT4G28440, CW9, MKK10, ASIL1, PI4K GAMMA 7, PARC6, AT3G17680, AT1G52590, AT5G52980, UGT73B1, AT5G27238, AT1G20816, SIEL, AT1G54095,
TET2, AT5G01200, RLP16, AT4G25672, AT3G05460, AT3G51250, AT5G08570, AT5G42610, AT1G49952, AT3G10510, MCA2, AT4G19010, AT5G32597, AT3G26560, TET11, AT4G00600, EMB1135, AT3G20170, AT3G20690, AT5G54560

Transcription factor gene: AT3G10800
Family: bZIP
Product: Basic-leucine zipper (bZIP) transcription factor family protein
